Sec pathway in Marvinbryantia formatexigens DSM 14469

Genome GCF_025148285.1 (Clostridia); 8 of 9 orthologous groups present.

- SecA, Preprotein translocase subunit SecA (COG0653): NQ534_RS16420 (WP_006863374.1, 855 aa)
- SecB, Preprotein translocase subunit SecB (COG1952): NQ534_RS10085 (WP_143115916.1, 127 aa)
- SecE, Preprotein translocase subunit SecE (COG0690): NQ534_RS05390 (WP_006862838.1, 69 aa)
- SecG, Protein translocase subunit SecG (COG1314): NQ534_RS18650 (WP_040784579.1, 79 aa)
- SecY, Preprotein translocase subunit SecY (COG0201): NQ534_RS15890 (WP_006862761.1, 437 aa)
- Srp, Signal recognition particle GTPase Srp/Ffh (COG0541): NQ534_RS19025 (WP_040782495.1, 449 aa)
- FtsY, Signal recognition particle GTPase FtsY (COG0552): NQ534_RS19010 (WP_006861182.1, 311 aa)
- YidC, Membrane protein insertase Oxa1/YidC/SpoIIIJ (COG0706): NQ534_RS09800 (WP_006863947.1, 427 aa)
Not found in this genome: Oxa1 (COG1422)
